L-arabinan degradation in Tessaracoccus bendigoensis DSM 12906

Class: Glycan metabolism. Proteins placed by automatic annotation (unreviewed entries).

Other members. Genes: SAMN02745244_00801 (A0A1M6D0E4)
